One subsystem of AGORA2 Lactobacillus algidus CMTALT10, a genome-scale metabolic model of Lactobacillus algidus CMTALT10, version 2.01: 3 reactions and 3 genes.
Reactions are grouped by the subsystem they have in other AGORA2 strains.

1. Alanyl Aminopeptidase (Cys-Gly), EC 3.4.11.1, 3.4.11.2, 3.4.11.23, 3.4.13.-, 3.4.13.18
   L-cysteinylglycine + H2O → L-cysteine + Glycine  (cytoplasm)
   Genes: LALCM10_RS03725 or LALCM10_RS00785
   Rhea 28786; KEGG R00899; MetaNetX MNXR95828

2. Gamma-glutamyltransferase, EC 2.3.2.2
   L-cysteinylglycine + L-glutamate → Reduced glutathione + H2O  (cytoplasm)
   MetaNetX MNXR31648

3. glutathione disulfide reductase, EC 1.8.1.7
   2 Reduced glutathione + NADP+ ⇌ Oxidized glutathione + H+ + NADPH  (cytoplasm)
   Genes: LALCM10_RS04355
   MetaNetX MNXR2826

Subsystem: Glutathione metabolism